Organism: Marchantia polymorpha
Source: MapMan bin assignment (MapMan store resource 538)

Genes assigned to this bin (1):
- mapoly0005s0050

MapMan bin: Redox homeostasis > thiol-based redox regulation > thioredoxin reductase activities > ferredoxin-dependent thioredoxin reductase (FTR) complex > subunit alpha
Identifier: 10.4.1.2.1
Parent bin: Redox homeostasis > thiol-based redox regulation > thioredoxin reductase activities > ferredoxin-dependent thioredoxin reductase (FTR) complex
